Protein translocation > peroxisome > importomer translocation system > receptor monoubiquitination system > ubiquitin ligase component Pex12
Marchantia polymorpha, MapMan bin assignment (PLAZA 5.0)

Identifier: 23.4.1.3.2
Parent bin: Protein translocation > peroxisome > importomer translocation system > receptor monoubiquitination system

Genes assigned to this bin (1):
- Mapoly0097s0077
